Pentose phosphate pathway - Fontisphaera persica
KEGG pathway fpes00030
Organism: Fontisphaera persica (Prokaryotes > Bacteria > Verrucomicrobiota > Fontisphaera)
Derived from the reference map by orthology, which does not show that the pathway is active here.
Class: Metabolism > Carbohydrate metabolism

Pentose phosphate pathway, oxidative phase, glucose-6P => ribulose-5P (module M00006, complete in this genome)
Step 1: beta-D-Glucose 6-phosphate => D-Glucono-1,5-lactone 6-phosphate. beta-D-Glucose 6-phosphate + NADP+ <=> D-Glucono-1,5-lactone 6-phosphate + NADPH + H+ (R02736, EC 1.1.1.363, 1.1.1.49). Catalysed by glucose-6-phosphate 1-dehydrogenase: zwf (NXS98_05180). Alternatively: beta-D-Glucose 6-phosphate + NAD+ <=> D-Glucono-1,5-lactone 6-phosphate + NADH + H+ (R10907, EC 1.1.1.363). Catalysed by glucose-6-phosphate 1-dehydrogenase: zwf.
Step 2: D-Glucono-1,5-lactone 6-phosphate => 6-Phospho-D-gluconate. D-Glucono-1,5-lactone 6-phosphate + H2O <=> 6-Phospho-D-gluconate (R02035, EC 3.1.1.31). Catalysed by 6-phosphogluconolactonase: NXS98_15425.
Step 3: 6-Phospho-D-gluconate => D-Ribulose 5-phosphate. 6-Phospho-D-gluconate + NADP+ <=> D-Ribulose 5-phosphate + CO2 + NADPH + H+ (R01528, EC 1.1.1.44). Catalysed by 6-phosphogluconate dehydrogenase: gnd (NXS98_13275). Alternatively: 6-Phospho-D-gluconate + NAD+ <=> D-Ribulose 5-phosphate + CO2 + NADH + H+ (R10221, EC 1.1.1.343). Catalysed by 6-phosphogluconate dehydrogenase: gnd.

Pentose phosphate pathway (Pentose phosphate cycle) (module M00004, partly present)
Step 1: beta-D-Glucose 6-phosphate => D-Glucono-1,5-lactone 6-phosphate. Reaction R02736 (zwf), as in step 1 of module M00006. Alternatively: Reaction R10907 (zwf), as in step 1 of module M00006.
Step 2: D-Glucono-1,5-lactone 6-phosphate => 6-Phospho-D-gluconate. Reaction R02035 (NXS98_15425), as in step 2 of module M00006.
Step 3: 6-Phospho-D-gluconate => D-Ribulose 5-phosphate. Reaction R01528 (gnd), as in step 3 of module M00006. Alternatively: Reaction R10221 (gnd), as in step 3 of module M00006.
Step 4: D-Ribulose 5-phosphate <=> D-Xylulose 5-phosphate (R01529, EC 5.1.3.1). Catalysed by ribulose-phosphate 3-epimerase: rpe (NXS98_10195).
Step 5: From the product of step 3: D-Ribulose 5-phosphate <=> D-Ribose 5-phosphate. Reaction R01056. No gene is listed for this step.
Step 6: D-Ribose 5-phosphate + D-Xylulose 5-phosphate <=> Sedoheptulose 7-phosphate + D-Glyceraldehyde 3-phosphate. Sedoheptulose 7-phosphate + D-Glyceraldehyde 3-phosphate <=> D-Ribose 5-phosphate + D-Xylulose 5-phosphate (R01641, EC 2.2.1.1). Catalysed by transketolase: NXS98_17275.
Step 7: Sedoheptulose 7-phosphate + D-Glyceraldehyde 3-phosphate <=> D-Erythrose 4-phosphate + D-Fructose 6-phosphate. Reaction R08575. No gene is listed for this step.
Step 8: D-Erythrose 4-phosphate + D-Xylulose 5-phosphate <=> D-Fructose 6-phosphate + D-Glyceraldehyde 3-phosphate. D-Fructose 6-phosphate + D-Glyceraldehyde 3-phosphate <=> D-Erythrose 4-phosphate + D-Xylulose 5-phosphate (R01067, EC 2.2.1.1). Catalysed by transketolase: NXS98_17275.
Step 9: D-Fructose 6-phosphate <=> alpha-D-Glucose 6-phosphate. alpha-D-Glucose 6-phosphate <=> D-Fructose 6-phosphate (R13199, EC 5.3.1.9). Catalysed by glucose-6-phosphate isomerase: NXS98_11895.
Step 10: alpha-D-Glucose 6-phosphate <=> beta-D-Glucose 6-phosphate (R02739, EC 5.3.1.9). Catalysed by glucose-6-phosphate isomerase: NXS98_11895.

Formaldehyde assimilation, ribulose monophosphate pathway (module M00345, partly present)
Step 1: D-Ribulose 5-phosphate + Formaldehyde <=> D-arabino-Hex-3-ulose 6-phosphate. Reaction R05338. No gene is listed for this step.
Step 2: D-arabino-Hex-3-ulose 6-phosphate <=> D-Fructose 6-phosphate. Reaction R05339. No gene is listed for this step.
Step 3: D-Fructose 6-phosphate => D-Fructose 1,6-bisphosphate. ATP + D-Fructose 6-phosphate <=> ADP + D-Fructose 1,6-bisphosphate (R00756, EC 2.7.1.11). Catalysed by ATP-dependent phosphofructokinase / diphosphate-dependent phosphofructokinase: NXS98_04730, NXS98_11245, NXS98_14550.
Step 4: D-Fructose 1,6-bisphosphate <=> D-Glyceraldehyde 3-phosphate. D-Fructose 1,6-bisphosphate <=> Glycerone phosphate + D-Glyceraldehyde 3-phosphate (R01068, EC 4.1.2.13). Catalysed by fructose-bisphosphate aldolase, class II: NXS98_14490; fructose-bisphosphate aldolase, class I: NXS98_16910.

Further reactions
2-Dehydro-3-deoxy-6-phospho-D-gluconate <=> D-Glyceraldehyde 3-phosphate + Pyruvate (R05605, EC 4.1.2.14). Catalysed by 2-dehydro-3-deoxyphosphogluconate aldolase / (4S)-4-hydroxy-2-oxoglutarate aldolase: NXS98_09405.
D-Ribose 5-phosphate <=> 5-Phospho-alpha-D-ribose 1-diphosphate. ATP + D-Ribose 5-phosphate <=> AMP + 5-Phospho-alpha-D-ribose 1-diphosphate (R01049, EC 2.7.6.1). Catalysed by ribose-phosphate pyrophosphokinase: NXS98_13705.
D-Fructose 6-phosphate <=> D-Fructose 1,6-bisphosphate. Diphosphate + D-Fructose 6-phosphate <=> Orthophosphate + D-Fructose 1,6-bisphosphate (R00764, EC 2.7.1.90). Catalysed by ATP-dependent phosphofructokinase / diphosphate-dependent phosphofructokinase: NXS98_04730, NXS98_11245, NXS98_14550.
alpha-D-Glucose 6-phosphate <=> beta-D-Fructose 6-phosphate (R02740, EC 5.3.1.9). Catalysed by glucose-6-phosphate isomerase: NXS98_11895.
D-Glucono-1,5-lactone => D-Gluconic acid. D-Glucono-1,5-lactone + H2O <=> D-Gluconic acid (R01519, EC 3.1.1.17). Catalysed by gluconolactonase: NXS98_01500, NXS98_11240.
D-Ribose <=> D-Ribose 5-phosphate. ATP + D-Ribose <=> ADP + D-Ribose 5-phosphate (R01051, EC 2.7.1.15). Catalysed by ribokinase: rbsK (NXS98_01715).
2-Deoxy-D-ribose 5-phosphate <=> D-Glyceraldehyde 3-phosphate. 2-Deoxy-D-ribose 5-phosphate <=> D-Glyceraldehyde 3-phosphate + Acetaldehyde (R01066, EC 4.1.2.4). Catalysed by deoxyribose-phosphate aldolase: NXS98_05590, deoC (NXS98_15295).
Deoxyribose <=> 2-Deoxy-D-ribose 5-phosphate. 2-Deoxy-D-ribose 5-phosphate + ADP <=> Deoxyribose + ATP (R02750, EC 2.7.1.15). Catalysed by ribokinase: rbsK.

Modules complete in this genome
PRPP biosynthesis, ribose-5P => PRPP (M00005)
Pentose phosphate pathway, oxidative phase, glucose-6P => ribulose-5P (M00006)
